A KEGG organism pathway
Organism: Serratia liquefaciens (Prokaryotes > Bacteria > Enterobacteria > Serratia)
Derived from the reference map by orthology, which does not show that the pathway is active here.
Only part of this genome's gene assignments is listed here.

[Reactions]
Propenoyl-CoA <=> 3-Hydroxypropionyl-CoA. 3-Hydroxypropionyl-CoA <=> Propenoyl-CoA + H2O (R03045, EC 4.2.1.17). Catalysed by enoyl-CoA hydratase: M495_15695; 3-hydroxyacyl-CoA dehydrogenase / enoyl-CoA hydratase / 3-hydroxybutyryl-CoA epimerase: fadJ (M495_17330); 3-hydroxyacyl-CoA dehydrogenase / enoyl-CoA hydratase / 3-hydroxybutyryl-CoA epimerase / enoyl-CoA isomerase: fadB (M495_01165).
3-Oxopropanoate => Acetyl-CoA. 3-Oxopropanoate + CoA + NAD+ <=> Acetyl-CoA + CO2 + NADH + H+ (R00705, EC 1.2.1.18, 1.2.1.27). Catalysed by malonate-semialdehyde dehydrogenase (acetylating) / methylmalonate-semialdehyde dehydrogenase: M495_02380, M495_23495.
3-Oxopropanoate => Acetyl-CoA. 3-Oxopropanoate + CoA + NADP+ <=> Acetyl-CoA + CO2 + NADPH + H+ (R00706, EC 1.2.1.18). Catalysed by malonate-semialdehyde dehydrogenase (acetylating) / methylmalonate-semialdehyde dehydrogenase: M495_02380, M495_23495.
(Z)-But-2-ene-1,2,3-tricarboxylate <=> (2S,3R)-3-Hydroxybutane-1,2,3-tricarboxylate. (2S,3R)-3-Hydroxybutane-1,2,3-tricarboxylate <=> (Z)-But-2-ene-1,2,3-tricarboxylate + H2O (R04425, EC 4.2.1.99). Catalysed by aconitate hydratase 2 / 2-methylisocitrate dehydratase: M495_20890; aconitate hydratase A / 2-methylisocitrate dehydratase: M495_13250.
(2S,3R)-3-Hydroxybutane-1,2,3-tricarboxylate <=> Succinate. (2S,3R)-3-Hydroxybutane-1,2,3-tricarboxylate <=> Pyruvate + Succinate (R00409, EC 4.1.3.30). Catalysed by isocitrate/methylisocitrate lyase: M495_22695.
Propanoyl-CoA <=> Propionyladenylate. Propionyladenylate + CoA <=> AMP + Propanoyl-CoA (R00926, EC 6.2.1.1). Catalysed by acetyl-CoA synthetase: M495_01225.
Propionyladenylate <=> Propanoate. ATP + Propanoate <=> Diphosphate + Propionyladenylate (R01354, EC 6.2.1.1). Catalysed by acetyl-CoA synthetase: M495_01225.
Propanoyl phosphate <=> Propanoyl-CoA. Propanoyl-CoA + Orthophosphate <=> Propanoyl phosphate + CoA (R00921, EC 2.3.1.8). Catalysed by phosphate acetyltransferase: M495_17045.
2-Oxobutanoate <=> Propanoyl-CoA. 2-Oxobutanoate + CoA <=> Propanoyl-CoA + Formate (R06987, EC 2.3.1.54). Catalysed by formate C-acetyltransferase: M495_08015.
Enzyme N6-(dihydrolipoyl)lysine => Enzyme N6-(lipoyl)lysine. Enzyme N6-(dihydrolipoyl)lysine + NAD+ <=> Enzyme N6-(lipoyl)lysine + NADH + H+ (R07618, EC 1.8.1.4). Catalysed by dihydrolipoyl dehydrogenase: M495_20900, M495_23960.
Propanoate <=> Propanoyl phosphate. ATP + Propanoate <=> ADP + Propanoyl phosphate (R01353, EC 2.7.2.1). Catalysed by acetate kinase: M495_17040.
3-Oxopropanoate <=> beta-Alanine. L-Alanine + 3-Oxopropanoate <=> Pyruvate + beta-Alanine (R00907, EC 2.6.1.18). Catalysed by beta-alanine--pyruvate transaminase: M495_02385.
beta-Alanine <=> 3-Oxopropanoate. beta-Alanine + 2-Oxoglutarate <=> 3-Oxopropanoate + L-Glutamate (R00908, EC 2.6.1.19). Catalysed by 4-aminobutyrate aminotransferase: M495_21685.
Acetyl-CoA => Malonyl-CoA. ATP + Acetyl-CoA + HCO3- <=> ADP + Orthophosphate + Malonyl-CoA (R00742, EC 6.4.1.2). Catalysed by acetyl-CoA carboxylase, biotin carboxylase subunit: M495_22250; acetyl-CoA carboxylase carboxyl transferase subunit alpha: M495_19670; acetyl-CoA carboxylase carboxyl transferase subunit beta: M495_17120.
(S)-Methylmalonate semialdehyde => Propanoyl-CoA. (S)-Methylmalonate semialdehyde + CoA + NAD+ <=> Propanoyl-CoA + CO2 + NADH + H+ (R00935, EC 1.2.1.27). Catalysed by malonate-semialdehyde dehydrogenase (acetylating) / methylmalonate-semialdehyde dehydrogenase: M495_02380, M495_23495.
Succinate <=> Succinyl-CoA. ATP + Succinate + CoA <=> ADP + Orthophosphate + Succinyl-CoA (R00405, EC 6.2.1.5). Catalysed by succinyl-CoA synthetase alpha subunit: M495_05720; succinyl-CoA synthetase beta subunit: sucC (M495_05715).
Glycerone phosphate => Methylglyoxal. Glycerone phosphate <=> Methylglyoxal + Orthophosphate (R01016, EC 4.2.3.3). Catalysed by methylglyoxal synthase: mgsA (M495_08315).
Hydroxyacetone => Propane-1,2-diol. Propane-1,2-diol + NAD+ <=> Hydroxyacetone + NADH + H+ (R10717, EC 1.1.1.6). Catalysed by glycerol dehydrogenase: gldA (M495_21480).
(S)-Lactaldehyde <=> Methylglyoxal. (S)-Lactaldehyde + NAD+ <=> Methylglyoxal + NADH + H+ (R10715, EC 1.1.1.6). Catalysed by glycerol dehydrogenase: gldA.

Name of this pathway: Propanoate metabolism - Serratia liquefaciens
KEGG pathway slq00640
Class: Metabolism > Carbohydrate metabolism
